XMP biosynthesis via salvage pathway in Brucella neotomae 5K33

Class: Purine metabolism. Proteins placed by automatic annotation (unreviewed entries).

Sub-pathway: XMP from xanthine
Step 1 of 1: xanthine phosphoribosyltransferase (EC 2.4.2.22); hypoxanthine phosphoribosyltransferase (EC 2.4.2.8). Genes: gpt (BANG_01325, A0A7U8PXR8)
  XMP + diphosphate = xanthine + 5-phospho-alpha-D-ribose 1-diphosphate [RHEA:10800]
  GMP + diphosphate = guanine + 5-phospho-alpha-D-ribose 1-diphosphate [RHEA:25424]
  IMP + diphosphate = hypoxanthine + 5-phospho-alpha-D-ribose 1-diphosphate [RHEA:17973]
